KBase model GCF_000970265.1: Pyrimidine metabolism
Organism: Methanosarcina lacustris Z-7289
28 reactions and 21 genes.
The model file names no subsystems; reactions are grouped by the subsystem or pathway that their identifiers have in BiGG, VMH, KEGG or MetaCyc, so a group may be only a fragment of its pathway.

1. ATP:CMP phosphotransferase (rxn00364_c0), EC 2.7.4.14, 2.7.4.25
   ATP + CMP + H+ <-> ADP + CDP  (cytosol)
   Genes: cmk [MSLAZ_RS03585]
   KEGG R00512

2. ATP:CDP phosphotransferase (rxn00409_c0), EC 2.7.4.6
   ATP + CDP <-> ADP + CTP  (cytosol)
   Genes: ndk [MSLAZ_RS04640]
   KEGG R00570

3. 2'-Deoxyuridine 5'-triphosphate:oxydized-thioredoxin 2'-oxidoreductase (rxn05235_c0), EC 1.17.4.2
   CTP + trdrd -> H2O + dCTP + trdox  (cytosol)
   Genes: nrdD [MSLAZ_RS16820]
   KEGG R02022

4. ATP:dCDP phosphotransferase (rxn01673_c0), EC 2.7.4.6
   ATP + dCDP <-> ADP + dCTP  (cytosol)
   Genes: ndk [MSLAZ_RS04640]
   KEGG R02326

5. NADPH:oxidized-thioredoxin oxidoreductase (rxn05289_c0), EC 1.6.4.5, 1.8.1.9
   NADPH + H+ + trdox <-> NADP + trdrd  (cytosol)
   Genes: trxB [MSLAZ_RS05060]
   KEGG R02016

6. 2'-Deoxyuridine 5'-triphosphate:oxydized-thioredoxin 2'-oxidoreductase (rxn05236_c0), EC 1.17.4.2
   UTP + trdrd -> H2O + dUTP + trdox  (cytosol)
   Genes: nrdD [MSLAZ_RS16820]
   KEGG R02023

7. ATP:dUDP phosphotransferase (rxn01678_c0), EC 2.7.4.6
   ATP + dUDP <-> ADP + dUTP  (cytosol)
   Genes: ndk [MSLAZ_RS04640]
   KEGG R02331

8. dUTP nucleotidohydrolase (rxn01519_c0), EC 3.6.1.19, 3.6.1.23
   H2O + dUTP -> PPi + 2 H+ + dUMP  (cytosol)
   Genes: MSLAZ_RS00950
   KEGG R02100

9. 2'-Deoxyuridine 5'-monophosphate phosphohydrolase (rxn01521_c0), EC 3.1.3.5
   H2O + dUMP -> Phosphate + Deoxyuridine  (cytosol)
   Genes: surE [MSLAZ_RS16970]
   KEGG R02102

10. 5,10-Methylenetetrahydrofolate:dUMP C-methyltransferase (rxn01520_c0), EC 2.1.1.45
   5-10-Methylenetetrahydrofolate + dUMP -> dTMP + Dihydrofolate  (cytosol)
   Genes: MSLAZ_RS10955 and MSLAZ_RS00815
   KEGG R02101

11. ATP:dTMP phosphotransferase (rxn01513_c0), EC 2.7.4.12, 2.7.4.13, 2.7.4.9
   ATP + H+ + dTMP <-> ADP + dTDP  (cytosol)
   Genes: tmk [MSLAZ_RS15660]
   KEGG R02094

12. ATP:dTDP phosphotransferase (rxn01512_c0), EC 2.7.4.6
   ATP + dTDP <-> ADP + TTP  (cytosol)
   Genes: ndk [MSLAZ_RS04640]
   KEGG R02093

13. UTP:ammonia ligase(ADP-forming) (rxn00410_c0), EC 6.3.4.2
   ATP + NH3 + UTP <-> ADP + Phosphate + CTP + 2 H+  (cytosol)
   Genes: pyrG [MSLAZ_RS07840]
   KEGG R00571

14. ATP:dCMP phosphotransferase (rxn01219_c0), EC 2.7.4.14, 2.7.4.25
   ATP + H+ + dCMP <-> ADP + dCDP  (cytosol)
   Genes: cmk [MSLAZ_RS03585]
   KEGG R01665

15. Cytosine aminohydrolase (rxn00717_c0), EC 3.5.4.1
   H2O + H+ + Cytosine -> NH3 + Uracil  (cytosol)
   Genes: MSLAZ_RS05915
   KEGG R00974

16. uracil hydro-lyase (adding D-ribose 5-phosphate;pseudouridine-5'-phosphate-forming) (rxn00776_c0), EC 3.2.-.-, 4.2.1.70
   Uracil + ribose-5-phosphate -> H2O + Pseudouridine 5'-phosphate  (cytosol)
   Genes: truA [MSLAZ_RS00695]
   KEGG R01055

17. dCMP aminohydrolase (rxn01217_c0), EC 3.5.4.12
   H2O + H+ + dCMP -> NH3 + dUMP  (cytosol)
   Genes: MSLAZ_RS17130
   KEGG R01663

18. Orotidine-5'-phosphate:diphosphate phospho-alpha-D-ribosyl-transferase (rxn01362_c0), EC 2.4.2.10
   PRPP + Orotate -> PPi + H+ + Orotidylic acid  (cytosol)
   Genes: pyrE [MSLAZ_RS08475]
   KEGG R01870

19. orotidine-5'-phosphate carboxy-lyase (UMP-forming) (rxn00710_c0), EC 4.1.1.23
   H+ + Orotidylic acid -> CO2 + UMP  (cytosol)
   Genes: pyrF [MSLAZ_RS13485]
   KEGG R00965

20. ATP:UMP phosphotransferase (rxn00119_c0), EC 2.7.4.14, 2.7.4.22, 2.7.4.4
   ATP + H+ + UMP -> ADP + UDP  (cytosol)
   KEGG R00158

21. (S)-Dihydroorotate amidohydrolase (rxn01465_c0), EC 3.5.2.3
   H2O + S-Dihydroorotate <-> H+ + N-Carbamoyl-L-aspartate  (cytosol)
   Genes: MSLAZ_RS13840
   KEGG R01993

22. ITP:cytidine 5'-phosphotransferase (rxn00707_c0), EC 2.7.1.48
   ITP + Cytidine <-> CMP + H+ + IDP  (cytosol)
   Genes: cmk [MSLAZ_RS03585]
   KEGG R00962

23. 5-Methylcytosine aminohydrolase (rxn01025_c0), EC 3.5.4.1
   H2O + H+ + 5-Methylcytosine -> NH3 + Thymine  (cytosol)
   Genes: MSLAZ_RS05915
   KEGG R01411

24. P1,P4-bis(5'-uridyl)-tetraphosphate uridylohydrolase (rxn00714_c0), EC 3.6.1.17
   H2O + UppppU -> UTP + H+ + UMP  (cytosol)
   Genes: MSLAZ_RS14185
   KEGG R00969

25. UTP:L-glutamine amido-ligase (ADP-forming) (rxn00412_c0), EC 6.3.4.2
   H2O + ATP + L-Glutamine + UTP -> ADP + Phosphate + L-Glutamate + CTP + 2 H+  (cytosol)
   Genes: pyrG [MSLAZ_RS07840]
   KEGG R00573

26. ATP:UDP phosphotransferase (rxn00117_c0), EC 2.7.4.6
   ATP + UDP <-> ADP + UTP  (cytosol)
   Genes: ndk [MSLAZ_RS04640]
   KEGG R00156

27. hydrogen-carbonate:L-glutamine amido-ligase (ADP-forming, carbamate-phosphorylating) (rxn00414_c0), EC 6.3.5.5
   H2O + 2 ATP + L-Glutamine + H2CO3 -> 2 ADP + Phosphate + L-Glutamate + 2 H+ + Carbamoylphosphate  (cytosol)
   Genes: carA [MSLAZ_RS06490] and carB [MSLAZ_RS06485]
   KEGG R00575

28. Carbamoyl-phosphate:L-aspartate carbamoyltransferase (rxn01018_c0), EC 2.1.3.2
   L-Aspartate + Carbamoylphosphate -> Phosphate + H+ + N-Carbamoyl-L-aspartate  (cytosol)
   Genes: pyrB [MSLAZ_RS16355] or pyrI [MSLAZ_RS16350]
   KEGG R01397

Genes: cmk, ndk, nrdD, pyrF, MSLAZ_RS05915, MSLAZ_RS17130, pyrE, MSLAZ_RS13840, truA, pyrG, pyrB, pyrI, MSLAZ_RS14185, carA, carB, surE, MSLAZ_RS00950, tmk, trxB, MSLAZ_RS10955, MSLAZ_RS00815